Organism: Photobacterium malacitanum. Proteins placed by automatic annotation (unreviewed entries).

Sub-pathway: acetyl-CoA from acetate
Step 1 of 2: acetate kinase (EC 2.7.2.1). Genes: ackA_1 (PMAL9190_01887, A0A1Y6MEF9), ackA_2 (PMAL9190_01921, A0A1Y6MID6)
  acetate + ATP = acetyl phosphate + ADP [RHEA:11352]
Step 2 of 2: phosphate acetyltransferase (EC 2.3.1.8). Genes: pta (PMAL9190_01920, A0A1Y6MG18)
  acetyl-CoA + phosphate = acetyl phosphate + CoA [RHEA:19521]

Pathway: acetyl-CoA biosynthesis (metabolic intermediate biosynthesis) in Photobacterium malacitanum.
